Pathway: C5-Branched dibasic acid metabolism - Vitreoscilla stercoraria
KEGG pathway vst00660
Organism: Vitreoscilla stercoraria (Prokaryotes > Bacteria > Betaproteobacteria > Vitreoscilla)
Projected from a reference pathway through KEGG orthologs, so not all of it need apply to this organism.
Class: Metabolism > Carbohydrate metabolism

Isoleucine biosynthesis, pyruvate => 2-oxobutanoate (module M00535, partly present)
1) Pyruvate => (R)-2-Methylmalate. Reaction R07399. No gene is listed for this step.
2) (R)-2-Methylmalate <=> 2-Methylmaleate. (R)-2-Methylmalate <=> 2-Methylmaleate + H2O (R03896, EC 4.2.1.35). Catalysed by 3-isopropylmalate/(R)-2-methylmalate dehydratase large subunit: leuC (LVJ81_05500); 3-isopropylmalate/(R)-2-methylmalate dehydratase small subunit: leuD (LVJ81_05490).
3) 2-Methylmaleate <=> D-erythro-3-Methylmalate. 2-Methylmaleate + H2O <=> D-erythro-3-Methylmalate (R03898, EC 4.2.1.35). Catalysed by 3-isopropylmalate/(R)-2-methylmalate dehydratase large subunit: leuC; 3-isopropylmalate/(R)-2-methylmalate dehydratase small subunit: leuD.
4) D-erythro-3-Methylmalate <=> 2-Oxobutanoate. 2-Oxobutanoate + CO2 + NADH + H+ <=> D-erythro-3-Methylmalate + NAD+ (R00994, EC 1.1.1.85). Catalysed by 3-isopropylmalate dehydrogenase: leuB (LVJ81_05485).

Further reactions
* Pyruvate => Parapyruvate. Parapyruvate <=> 2 Pyruvate (R00008, EC 4.1.3.17). Catalysed by 4-hydroxy-4-methyl-2-oxoglutarate aldolase: ligK (LVJ81_00725).
* Pyruvate => (S)-2-Acetolactate. (S)-2-Acetolactate + CO2 <=> 2 Pyruvate (R00226, EC 2.2.1.6). Catalysed by acetolactate synthase I/II/III large subunit: ilvB (LVJ81_07800); acetolactate synthase I/III small subunit: ilvN (LVJ81_07795).
* Itaconate <=> Itaconyl-CoA. ATP + Itaconate + CoA <=> ADP + Orthophosphate + Itaconyl-CoA (R02404, EC 6.2.1.5). Catalysed by succinyl-CoA synthetase alpha subunit: sucD (LVJ81_01345); succinyl-CoA synthetase beta subunit: sucC (LVJ81_01340).
